L-methionine biosynthesis via salvage pathway in Liquorilactobacillus vini DSM 20605

Class: Amino-acid biosynthesis. Proteins placed by automatic annotation (unreviewed entries).

Sub-pathway: S-methyl-5-thio-alpha-D-ribose 1-phosphate from S-methyl-5'-thioadenosine (hydrolase route)
Step 1 of 2: adenosylhomocysteine nucleosidase (EC 3.2.2.9). Genes: FD21_GL000118 (A0A0R2CC93)
  5'-deoxyadenosine + H2O = 5-deoxy-D-ribose + adenine [RHEA:29859]
